glysoja_027472 targets
Glycine soja, PlantRegMap

Method: promoter scan with the factor's binding motif, no further support

Genes with the motif in their promoter (918):
glysoja_000037, glysoja_000138, glysoja_000307, glysoja_000369, glysoja_000427, glysoja_000472, glysoja_000482, glysoja_000516, glysoja_000549, glysoja_000597, glysoja_000678, glysoja_000743, glysoja_000777, glysoja_000803, glysoja_000807, glysoja_000860, glysoja_000894, glysoja_000895, glysoja_000976, glysoja_001069, glysoja_001221, glysoja_001242, glysoja_001245, glysoja_001249, glysoja_001250,
glysoja_001266, glysoja_001332, glysoja_001416, glysoja_001424, glysoja_001433, glysoja_001546, glysoja_001584, glysoja_001653, glysoja_001698, glysoja_001752, glysoja_001777, glysoja_001905, glysoja_001934, glysoja_001959, glysoja_002075, glysoja_002319, glysoja_002340, glysoja_002350, glysoja_002550, glysoja_002615, glysoja_002669, glysoja_002694, glysoja_002718, glysoja_002719, glysoja_002787,
glysoja_002854, glysoja_002870, glysoja_002883, glysoja_002925, glysoja_003064, glysoja_003102, glysoja_003108, glysoja_003123, glysoja_003138, glysoja_003191, glysoja_003264, glysoja_003296, glysoja_003364, glysoja_003442, glysoja_003542, glysoja_003565, glysoja_003607, glysoja_003608, glysoja_003624, glysoja_003663, glysoja_003682, glysoja_003862, glysoja_003886, glysoja_003912, glysoja_003950,
glysoja_003975, glysoja_004072, glysoja_004099, glysoja_004107, glysoja_004132, glysoja_004156, glysoja_004399, glysoja_004401, glysoja_004406, glysoja_004416, glysoja_004429, glysoja_004463, glysoja_004514, glysoja_004516, glysoja_004556, glysoja_004648, glysoja_004772, glysoja_004833, glysoja_004853, glysoja_004943, glysoja_004944, glysoja_005030, glysoja_005177, glysoja_005226, glysoja_005243,
glysoja_005309, glysoja_005321, glysoja_005338, glysoja_005405, glysoja_005464, glysoja_005776, glysoja_005778, glysoja_005781, glysoja_005823, glysoja_005826, glysoja_005840, glysoja_005968, glysoja_005987, glysoja_006075, glysoja_006150, glysoja_006173, glysoja_006208, glysoja_006209, glysoja_006417, glysoja_006439, glysoja_006531, glysoja_006590, glysoja_006606, glysoja_006609, glysoja_006696,
glysoja_006703, glysoja_006867, glysoja_006887, glysoja_006901, glysoja_006933, glysoja_007018, glysoja_007023, glysoja_007233, glysoja_007269, glysoja_007340, glysoja_007354, glysoja_007516, glysoja_007572, glysoja_007653, glysoja_007679, glysoja_007680, glysoja_007753, glysoja_008012, glysoja_008019, glysoja_008059, glysoja_008224, glysoja_008263, glysoja_008264, glysoja_008349, glysoja_008437,
glysoja_008463, glysoja_008472, glysoja_008534, glysoja_008577, glysoja_008764, glysoja_008809, glysoja_008827, glysoja_008859, glysoja_008978, glysoja_009064, glysoja_009221, glysoja_009272, glysoja_009299, glysoja_009317, glysoja_009419, glysoja_009538, glysoja_009638, glysoja_009733, glysoja_009785, glysoja_009830, glysoja_009844, glysoja_009848, glysoja_009849, glysoja_009895, glysoja_009968,
glysoja_010037, glysoja_010147, glysoja_010152, glysoja_010176, glysoja_010186, glysoja_010191, glysoja_010225, glysoja_010342, glysoja_010352, glysoja_010357, glysoja_010407, glysoja_010468, glysoja_010556, glysoja_010592, glysoja_010628, glysoja_010695, glysoja_010704, glysoja_010734, glysoja_010754, glysoja_010779, glysoja_010883, glysoja_010930, glysoja_010988, glysoja_010989, glysoja_010995,
glysoja_011003, glysoja_011073, glysoja_011096, glysoja_011118, glysoja_011129, glysoja_011153, glysoja_011206, glysoja_011213, glysoja_011372, glysoja_011425, glysoja_011473, glysoja_011528, glysoja_011557, glysoja_011686, glysoja_011728, glysoja_011768, glysoja_011791, glysoja_011812, glysoja_011830, glysoja_011878, glysoja_011894, glysoja_011942, glysoja_011988, glysoja_012096, glysoja_012150,
glysoja_012171, glysoja_012249, glysoja_012305, glysoja_012363, glysoja_012435, glysoja_012447, glysoja_012488, glysoja_012493, glysoja_012635, glysoja_012660, glysoja_012742, glysoja_012743, glysoja_012761, glysoja_012810, glysoja_012924, glysoja_012938, glysoja_012958, glysoja_013008, glysoja_013033, glysoja_013056, glysoja_013131, glysoja_013176, glysoja_013321, glysoja_013347, glysoja_013377,
glysoja_013453, glysoja_013464, glysoja_013525, glysoja_013565, glysoja_013648, glysoja_013689, glysoja_013696, glysoja_013711, glysoja_013764, glysoja_013910, glysoja_014031, glysoja_014127, glysoja_014132, glysoja_014184, glysoja_014204, glysoja_014217, glysoja_014273, glysoja_014345, glysoja_014408, glysoja_014431, glysoja_014488, glysoja_014515, glysoja_014640, glysoja_014643, glysoja_014737,
glysoja_014804, glysoja_014805, glysoja_014914, glysoja_015122, glysoja_015251, glysoja_015260, glysoja_015305, glysoja_015418, glysoja_015423, glysoja_015439, glysoja_015597, glysoja_015598, glysoja_015633, glysoja_015739, glysoja_015754, glysoja_015802, glysoja_015876, glysoja_015933, glysoja_015938, glysoja_015953, glysoja_016006, glysoja_016017, glysoja_016020, glysoja_016068, glysoja_016146,
glysoja_016201, glysoja_016206, glysoja_016231, glysoja_016256, glysoja_016272, glysoja_016339, glysoja_016345, glysoja_016387, glysoja_016456, glysoja_016530, glysoja_016602, glysoja_016606, glysoja_016629, glysoja_016761, glysoja_016781, glysoja_016979, glysoja_017080, glysoja_017120, glysoja_017132, glysoja_017218, glysoja_017225, glysoja_017309, glysoja_017416, glysoja_017457, glysoja_017491,
glysoja_017507, glysoja_017595, glysoja_017598, glysoja_017608, glysoja_017642, glysoja_017701, glysoja_017713, glysoja_017755, glysoja_017853, glysoja_017862, glysoja_017905, glysoja_017971, glysoja_018135, glysoja_018164, glysoja_018186, glysoja_018338, glysoja_018398, glysoja_018435, glysoja_018436, glysoja_018597, glysoja_018628, glysoja_018649, glysoja_018683, glysoja_018709, glysoja_018767,
glysoja_018846, glysoja_018918, glysoja_019002, glysoja_019008, glysoja_019085, glysoja_019130, glysoja_019185, glysoja_019241, glysoja_019293, glysoja_019383, glysoja_019392, glysoja_019454, glysoja_019470, glysoja_019501, glysoja_019533, glysoja_019613, glysoja_019624, glysoja_019747, glysoja_019814, glysoja_019894, glysoja_019973, glysoja_020054, glysoja_020109, glysoja_020171, glysoja_020176,
glysoja_020203, glysoja_020209, glysoja_020262, glysoja_020478, glysoja_020589, glysoja_020619, glysoja_020643, glysoja_020661, glysoja_020740, glysoja_020821, glysoja_020884, glysoja_020892, glysoja_021004, glysoja_021034, glysoja_021127, glysoja_021134, glysoja_021166, glysoja_021210, glysoja_021225, glysoja_021226, glysoja_021254, glysoja_021398, glysoja_021561, glysoja_021612, glysoja_021658,
glysoja_021690, glysoja_021697, glysoja_021741, glysoja_021764, glysoja_021768, glysoja_021827, glysoja_021882, glysoja_021897, glysoja_021907, glysoja_021918, glysoja_021922, glysoja_021934, glysoja_022016, glysoja_022048, glysoja_022129, glysoja_022150, glysoja_022173, glysoja_022478, glysoja_022515, glysoja_022529, glysoja_022560, glysoja_022741, glysoja_022772, glysoja_022971, glysoja_023009,
glysoja_023031, glysoja_023060, glysoja_023076, glysoja_023078, glysoja_023298, glysoja_023302, glysoja_023320, glysoja_023321, glysoja_023398, glysoja_023433, glysoja_023569, glysoja_023673, glysoja_023828, glysoja_023857, glysoja_023858, glysoja_023901, glysoja_023910, glysoja_024064, glysoja_024080, glysoja_024097, glysoja_024242, glysoja_024308, glysoja_024330, glysoja_024422, glysoja_024618,
glysoja_024692, glysoja_024702, glysoja_024757, glysoja_024849, glysoja_024898, glysoja_024964, glysoja_024990, glysoja_024991, glysoja_024998, glysoja_025007, glysoja_025026, glysoja_025103, glysoja_025104, glysoja_025156, glysoja_025175, glysoja_025380, glysoja_025436, glysoja_025571, glysoja_025579, glysoja_025711, glysoja_025746, glysoja_025796, glysoja_025808, glysoja_025825, glysoja_025845,
glysoja_025904, glysoja_025915, glysoja_026088, glysoja_026108, glysoja_026212, glysoja_026304, glysoja_026337, glysoja_026385, glysoja_026477, glysoja_026522, glysoja_026524, glysoja_026592, glysoja_026619, glysoja_026638, glysoja_026698, glysoja_026803, glysoja_026830, glysoja_026852, glysoja_026861, glysoja_026885, glysoja_026889, glysoja_027030, glysoja_027093, glysoja_027104, glysoja_027156,
glysoja_027158, glysoja_027171, glysoja_027351, glysoja_027420, glysoja_027467, glysoja_027568, glysoja_027609, glysoja_027677, glysoja_027681, glysoja_027738, glysoja_027827, glysoja_027880, glysoja_027881, glysoja_027991, glysoja_028142, glysoja_028218, glysoja_028332, glysoja_028362, glysoja_028477, glysoja_028499, glysoja_028631, glysoja_028660, glysoja_028740, glysoja_028750, glysoja_028757,
glysoja_028797, glysoja_028805, glysoja_028887, glysoja_028919, glysoja_029021, glysoja_029038, glysoja_029063, glysoja_029080, glysoja_029093, glysoja_029208, glysoja_029219, glysoja_029247, glysoja_029339, glysoja_029345, glysoja_029438, glysoja_029494, glysoja_029504, glysoja_029571, glysoja_029585, glysoja_029663, glysoja_029680, glysoja_029765, glysoja_029821, glysoja_029881, glysoja_029890,
glysoja_029900, glysoja_030099, glysoja_030179, glysoja_030318, glysoja_030443, glysoja_030486, glysoja_030506, glysoja_030523, glysoja_030590, glysoja_030684, glysoja_030802, glysoja_030921, glysoja_030944, glysoja_030987, glysoja_031032, glysoja_031182, glysoja_031205, glysoja_031291, glysoja_031343, glysoja_031416, glysoja_031419, glysoja_031522, glysoja_031606, glysoja_031622, glysoja_031677,
glysoja_031790, glysoja_031807, glysoja_031813, glysoja_031887, glysoja_031994, glysoja_032034, glysoja_032065, glysoja_032066, glysoja_032118, glysoja_032342, glysoja_032356, glysoja_032392, glysoja_032433, glysoja_032510, glysoja_032531, glysoja_032570, glysoja_032605, glysoja_032612, glysoja_032618, glysoja_032689, glysoja_032724, glysoja_032925, glysoja_033071, glysoja_033105, glysoja_033106,
glysoja_033109, glysoja_033127, glysoja_033154, glysoja_033198, glysoja_033318, glysoja_033349, glysoja_033350, glysoja_033359, glysoja_033435, glysoja_033524, glysoja_033538, glysoja_033630, glysoja_033644, glysoja_033679, glysoja_033712, glysoja_033735, glysoja_033750, glysoja_033997, glysoja_034016, glysoja_034039, glysoja_034127, glysoja_034158, glysoja_034320, glysoja_034355, glysoja_034361,
glysoja_034480, glysoja_034569, glysoja_034626, glysoja_034628, glysoja_034683, glysoja_034733, glysoja_034740, glysoja_034763, glysoja_034840, glysoja_035056, glysoja_035075, glysoja_035077, glysoja_035093, glysoja_035193, glysoja_035329, glysoja_035422, glysoja_035459, glysoja_035470, glysoja_035567, glysoja_035571, glysoja_035650, glysoja_035687, glysoja_035846, glysoja_035858, glysoja_035910,
glysoja_035942, glysoja_036008, glysoja_036180, glysoja_036202, glysoja_036228, glysoja_036243, glysoja_036275, glysoja_036309, glysoja_036397, glysoja_036454, glysoja_036455, glysoja_036483, glysoja_036528, glysoja_036546, glysoja_036654, glysoja_036785, glysoja_036817, glysoja_036846, glysoja_036851, glysoja_036896, glysoja_037063, glysoja_037209, glysoja_037261, glysoja_037299, glysoja_037302,
glysoja_037333, glysoja_037335, glysoja_037563, glysoja_037654, glysoja_037673, glysoja_037680, glysoja_037736, glysoja_037745, glysoja_037762, glysoja_037845, glysoja_037855, glysoja_038029, glysoja_038167, glysoja_038229, glysoja_038270, glysoja_038285, glysoja_038287, glysoja_038305, glysoja_038389, glysoja_038597, glysoja_038625, glysoja_038669, glysoja_038673, glysoja_038704, glysoja_038754,
glysoja_038791, glysoja_038793, glysoja_038820, glysoja_038869, glysoja_038880, glysoja_038931, glysoja_038972, glysoja_039052, glysoja_039061, glysoja_039081, glysoja_039090, glysoja_039098, glysoja_039263, glysoja_039282, glysoja_039315, glysoja_039363, glysoja_039439, glysoja_039457, glysoja_039475, glysoja_039534, glysoja_039927, glysoja_039991, glysoja_040009, glysoja_040056, glysoja_040199,
glysoja_040263, glysoja_040340, glysoja_040372, glysoja_040413, glysoja_040498, glysoja_040510, glysoja_040619, glysoja_040623, glysoja_040703, glysoja_040708, glysoja_040768, glysoja_040904, glysoja_040911, glysoja_040927, glysoja_040966, glysoja_041034, glysoja_041106, glysoja_041132, glysoja_041225, glysoja_041277, glysoja_041312, glysoja_041318, glysoja_041328, glysoja_041365, glysoja_041552,
glysoja_041627, glysoja_041653, glysoja_041680, glysoja_041712, glysoja_041721, glysoja_041765, glysoja_041804, glysoja_041808, glysoja_041853, glysoja_041877, glysoja_041885, glysoja_041916, glysoja_041934, glysoja_041979, glysoja_042147, glysoja_042150, glysoja_042189, glysoja_042265, glysoja_042377, glysoja_042430, glysoja_042552, glysoja_042595, glysoja_042691, glysoja_042737, glysoja_042783,
glysoja_042846, glysoja_042866, glysoja_042898, glysoja_042979, glysoja_043069, glysoja_043084, glysoja_043115, glysoja_043147, glysoja_043178, glysoja_043179, glysoja_043191, glysoja_043263, glysoja_043269, glysoja_043311, glysoja_043558, glysoja_043723, glysoja_043725, glysoja_043750, glysoja_043755, glysoja_043827, glysoja_043904, glysoja_043945, glysoja_044016, glysoja_044123, glysoja_044140,
glysoja_044161, glysoja_044196, glysoja_044219, glysoja_044224, glysoja_044350, glysoja_044389, glysoja_044413, glysoja_044423, glysoja_044509, glysoja_044510, glysoja_044658, glysoja_044743, glysoja_044753, glysoja_044777, glysoja_044827, glysoja_044830, glysoja_044852, glysoja_044957, glysoja_045022, glysoja_045035, glysoja_045043, glysoja_045197, glysoja_045207, glysoja_045293, glysoja_045338,
glysoja_045461, glysoja_045518, glysoja_045562, glysoja_045588, glysoja_045633, glysoja_045663, glysoja_045730, glysoja_045758, glysoja_045850, glysoja_046014, glysoja_046039, glysoja_046292, glysoja_046298, glysoja_046354, glysoja_046362, glysoja_046368, glysoja_046399, glysoja_046505, glysoja_046613, glysoja_046622, glysoja_046694, glysoja_046739, glysoja_046753, glysoja_046926, glysoja_047135,
glysoja_047181, glysoja_047184, glysoja_047195, glysoja_047249, glysoja_047308, glysoja_047336, glysoja_047337, glysoja_047340, glysoja_047403, glysoja_047437, glysoja_047572, glysoja_047607, glysoja_047623, glysoja_047649, glysoja_047704, glysoja_047747, glysoja_047768, glysoja_047809, glysoja_047854, glysoja_047923, glysoja_048050, glysoja_048299, glysoja_048341, glysoja_048417, glysoja_048430,
glysoja_048451, glysoja_048626, glysoja_048630, glysoja_048751, glysoja_048810, glysoja_048888, glysoja_048918, glysoja_048926, glysoja_048935, glysoja_049022, glysoja_049036, glysoja_049041, glysoja_049060, glysoja_049068, glysoja_049069, glysoja_049185, glysoja_049203, glysoja_049224, glysoja_049229, glysoja_049289, glysoja_049314, glysoja_049441, glysoja_049520, glysoja_049610, glysoja_049628,
glysoja_049649, glysoja_049668, glysoja_049687, glysoja_049745, glysoja_049747, glysoja_050015, glysoja_050050, glysoja_050070, glysoja_050149, glysoja_050179, glysoja_050180, glysoja_050181, glysoja_050182, glysoja_050184, glysoja_050186, glysoja_050231, glysoja_050266, glysoja_050356
